Organism: Mohoua ochrocephala. Proteins placed by automatic annotation (unreviewed entries).

Other members. Genes: Pias2_0 (MOHOCH_R11328, A0A7K7X4U5), Pias1 (MOHOCH_R12596, A0A7K7XYK1)

Pathway: protein sumoylation (protein modification) in Mohoua ochrocephala.
